A6KG84
Organism: Rattus norvegicus (translated from human by orthology)
Identifier: A6KG84

Regulation collected from pathway and interaction resources:
Foxd3 induces transcription of A6KG84 [ExTRI, NTNU.Curated, TRRUST, DoRothEA confidence D; PMID 21255642]
Pou2f1 induces transcription of A6KG84 [ExTRI, NTNU.Curated, TRRUST, DoRothEA confidence D; PMID 21255642]
Binding partners, no direction known: Ezr [DOMINO, SPIKE; PMID 11285285]; Nherf1 [DOMINO, SPIKE; PMID 11285285]